Organism: Thermomonospora cellulosilytica. Proteins placed by automatic annotation (unreviewed entries).

Sub-pathway: 2-amino-4-hydroxy-6-hydroxymethyl-7,8-dihydropteridine diphosphate from 7,8-dihydroneopterin triphosphate
Step 3 of 4: dihydroneopterin aldolase (EC 4.1.2.25). Genes: HNR21_000387 (A0A7W3MTA4)
  7,8-dihydroneopterin = 6-hydroxymethyl-7,8-dihydropterin + glycolaldehyde [RHEA:10540]
Step 4 of 4: 2-amino-4-hydroxy-6-hydroxymethyldihydropteridine diphosphokinase (EC 2.7.6.3). Genes: HNR21_000386 (A0A7W3MTB6)
  6-hydroxymethyl-7,8-dihydropterin + ATP = (7,8-dihydropterin-6-yl)methyl diphosphate + AMP + H(+) [RHEA:11412]

Sub-pathway: 7,8-dihydrofolate from 2-amino-4-hydroxy-6-hydroxymethyl-7,8-dihydropteridine diphosphate and 4-aminobenzoate
Step 1 of 2: dihydropteroate synthase (EC 2.5.1.15). Genes: HNR21_000389 (A0A7W3MTC2)
  (7,8-dihydropterin-6-yl)methyl diphosphate + 4-aminobenzoate = 7,8-dihydropteroate + diphosphate [RHEA:19949]

Not placed at a step:
Other members. Genes: HNR21_004054 (A0A7W3N091)

Pathway: tetrahydrofolate biosynthesis (cofactor biosynthesis) in Thermomonospora cellulosilytica.
